ABC transporters - Sulfurovum indicum
KEGG pathway sinu02010
Organism: Sulfurovum indicum (Prokaryotes > Bacteria > Campylobacterota > Sulfurovum)
Derived from the reference map by orthology, which does not show that the pathway is active here.
Class: Environmental Information Processing > Membrane transport

The ATP-binding cassette (ABC) transporters form one of the largest known protein families, and are widespread in bacteria, archaea, and eukaryotes. They couple ATP hydrolysis to active transport of a wide variety of substrates such as ions, sugars, lipids, sterols, peptides, proteins, and drugs. The structure of a prokaryotic ABC transporter usually consists of three components; typically two integral membrane proteins each having six transmembrane segments, two peripheral proteins that bind and hydrolyze ATP, and a periplasmic (or lipoprotein) substrate-binding protein. Many of the genes for the three components form operons as in fact observed in many bacterial and archaeal genomes. On the other hand, in a typical eukaryotic ABC transporter, the membrane spanning protein and the ATP-binding protein are fused, forming a multi-domain protein with the membrane-spanning domain (MSD) and the nucleotide-binding domain (NBD).

## Interactions and regulation (reference wiring, genes placed by orthology)
- Key: -> activation, -| inhibition, => induced expression, =| repressed expression, --- binding, -+- dissociation, ..> indirect effect, -/- lost interaction, ... state change.
- Orthophosphate is linked to the complex of pstB + pstA + pstC + pstS (relation type not given)
- Molybdate/Tungstate is linked to the complex of IMZ28_07295 [wtpC] + wtpA (relation type not given)
- Molybdate is linked to the complex of IMZ28_01790 [modC] + modB + modA (relation type not given)
- Lipoprotein is linked to IMZ28_03655 [lolC_E_F] (relation type not given)
- Lipopolysaccharide is linked to lptB (relation type not given)
- Zinc cation is linked to IMZ28_04825 [znuC] (relation type not given)
- Nickel is linked to IMZ28_10440 [cbiK] (relation type not given)

## Genes
- IMZ28_01790: ATP-binding cassette domain-containing protein [K02017; EC 7.3.2.5]
- modB (IMZ28_01785): molybdate transport system permease protein [K02018]
- modA (IMZ28_01775): molybdate transport system substrate-binding protein [K02020]
- pstB (IMZ28_00980): phosphate ABC transporter ATP-binding protein [K02036; EC 7.3.2.1]
- pstC (IMZ28_00970): phosphate transport system permease protein [K02037]
- pstA (IMZ28_00975): phosphate transport system permease protein [K02038]
- pstS (IMZ28_00965): phosphate transport system substrate-binding protein [K02040]
- lptB (IMZ28_04070): LPS export ABC transporter ATP-binding protein [K06861; EC 7.5.2.5]
- IMZ28_03655: ABC transporter permease [K09808]
- IMZ28_03300: ABC transporter ATP-binding protein [K09812]
- IMZ28_04825: ABC transporter ATP-binding protein [K09817; EC 7.2.2.20]
- IMZ28_10440: DUF4198 domain-containing protein [K10094]
- IMZ28_02400: ATP-binding cassette domain-containing protein [K11085; EC 7.5.2.6]
- wtpA (IMZ28_07300): molybdate/tungstate transport system substrate-binding protein [K15495]
- IMZ28_07295: ATP-binding cassette domain-containing protein [K15497; EC 7.3.2.5, 7.3.2.6]
